Organism: Erigeron canadensis
Source: MapMan bin assignment (PLAZA 5.0)

Genes assigned to this bin (2):
- ECA169G0002
- ECA074G0010

MapMan bin: Protein translocation > chloroplast > inner envelope TIC translocation system > AAA-ATPase motor complex > regulatory component YCF2
Identifier: 23.1.3.4.2
Parent bin: Protein translocation > chloroplast > inner envelope TIC translocation system > AAA-ATPase motor complex
